# External stimuli response > temperature

Organism: Ananas comosus
Source: MapMan bin assignment (PLAZA 5.0)

External stimuli response > temperature > sensing and signalling (3):
- LOC109712891 (protein PLASTID TRANSCRIPTIONALLY ACTIVE 12)
- LOC109723947 (phytochrome B-like)
- Aco003856

External stimuli response > temperature > heat response (7):
Aco021879, LOC109722007, Aco020850, Aco018162, LOC109714582, Aco022544, Aco005619

External stimuli response > temperature > cold response (8):
Aco015075 LOC109708207 LOC109707181 Aco022880 LOC109720684 Aco003212 Aco005064 Aco013130

Identifier: 26.4
Parent bin: External stimuli response
Child terms with annotated genes: External stimuli response > temperature > sensing and signalling (3); External stimuli response > temperature > heat response (7); External stimuli response > temperature > cold response (8)
